Dimethylallyl diphosphate biosynthesis in Fusarium oxysporum f. sp. raphani 54005

Class: Isoprenoid biosynthesis. Proteins placed by automatic annotation (unreviewed entries).

Sub-pathway: dimethylallyl diphosphate from isopentenyl diphosphate
Step 1 of 1: isopentenyl-diphosphate Delta-isomerase (EC 5.3.3.2). Genes: FOQG_05607 (X0DD54)
  isopentenyl diphosphate = dimethylallyl diphosphate [RHEA:23284]
